Citric Acid Cycle in Bacillus oryziterrae ZYK
Subsystem of EMBL GEMs Bacillus oryziterrae ZYK, a genome-scale metabolic model of Bacillus oryziterrae ZYK. It holds 10 reactions and 15 genes.
The model file names no subsystems; reactions are grouped by the subsystem or pathway that their identifiers have in BiGG, VMH, KEGG or MetaCyc, so a group may be only a fragment of its pathway.

- Fumarate + H2O ⇌ L-Malate in the cytosol. Fumarase (EC 4.2.1.2), encoded by WP_017754401.1.
- L-Malate + Nicotinamide adenine dinucleotide ⇌ H+ + Nicotinamide adenine dinucleotide - reduced + Oxaloacetate in the cytosol. Malate dehydrogenase (EC 1.1.1.37), encoded by WP_017754499.1 or WP_017756086.1.
- Acetyl-CoA + H2O + Oxaloacetate → Citrate + Coenzyme A + H+ in the cytosol. Citrate synthase (EC 2.3.3.3), encoded by WP_017756088.1.
- Citrate ⇌ Isocitrate in the cytosol. Aconitase (EC 4.2.1.3), encoded by WP_017753891.1 or (WP_017754685.1 and WP_017754686.1).
- Isocitrate + Nicotinamide adenine dinucleotide phosphate ⇌ 2-Oxoglutarate + CO2 + Nicotinamide adenine dinucleotide phosphate - reduced in the cytosol. Isocitrate dehydrogenase (NADP) (EC 1.1.1.42), encoded by WP_017756087.1.
- 2-Oxoglutarate + H+ → CO2 + Succinic semialdehyde in the cytosol. 2 oxoglutarate decarboxylase (EC 4.1.1.71), encoded by WP_017756201.1.
- L-Malate + Ubiquinone-8 → Oxaloacetate + Ubiquinol-8 in the cytosol. Malate dehydrogenase (ubiquinone 8 as acceptor), encoded by WP_034725816.1.
- L-Malate + Menaquinone 8 → Menaquinol 8 + Oxaloacetate in the cytosol. Malate dehydrogenase (menaquinone 8 as acceptor), encoded by WP_034725816.1.
- Flavin adenine dinucleotide reduced + Fumarate → Flavin adenine dinucleotide oxidized + Succinate in the cytosol. Succinate dehydrogenase (EC 1.3.5.1), encoded by WP_017756045.1 and WP_017756046.1 and WP_017756047.1.
- ATP + Coenzyme A + Succinate ⇌ ADP + Phosphate + Succinyl-CoA in the cytosol. Succinyl-CoA synthetase (ADP-forming) (EC 6.2.1.5), encoded by WP_017753740.1 and WP_017753741.1.